# Protein homeostasis > protein quality control > smallHsp holdase chaperone activities > class-C-I protein

Organism: Fragaria vesca
Source: MapMan bin assignment (PLAZA 5.0)

Genes assigned to this bin (6):
- FvH4_7g23650
- FvH4_7g23710
- FvH4_3g37330
- FvH4_3g37360
- FvH4_3g38620
- FvH4_3g35270

Identifier: 19.1.8.1
Parent bin: Protein homeostasis > protein quality control > smallHsp holdase chaperone activities
